L-lysine biosynthesis via DAP pathway in Psychromonas ingrahamii 37

Class: Amino-acid biosynthesis. Proteins placed by automatic annotation (unreviewed entries).

Sub-pathway: (S)-tetrahydrodipicolinate from L-aspartate
Step 1 of 4: aspartate kinase (EC 2.7.2.4). Genes: Ping_3379 (A1T000)
  L-aspartate + ATP = 4-phospho-L-aspartate + ADP [RHEA:23776]
Step 1 of 4: aspartate kinase (EC 2.7.2.4); homoserine dehydrogenase (EC 1.1.1.3). Genes: Ping_1275 (A1SUD7)
  L-aspartate + ATP = 4-phospho-L-aspartate + ADP [RHEA:23776]
  L-homoserine + NADP(+) = L-aspartate 4-semialdehyde + NADPH + H(+) [RHEA:15761]
  L-homoserine + NAD(+) = L-aspartate 4-semialdehyde + NADH + H(+) [RHEA:15757]
Step 2 of 4: aspartate-semialdehyde dehydrogenase (EC 1.2.1.11). Genes: asd (Ping_3206, A1SZH8)
  L-aspartate 4-semialdehyde + phosphate + NADP(+) = 4-phospho-L-aspartate + NADPH + H(+) [RHEA:24284]
Step 4 of 4: 4-hydroxy-tetrahydrodipicolinate reductase (EC 1.17.1.8). Genes: dapB (Ping_3648, A1T0R6)
  (S)-2,3,4,5-tetrahydrodipicolinate + NADP(+) + H2O = (2S,4S)-4-hydroxy-2,3,4,5-tetrahydrodipicolinate + NADPH + H(+) [RHEA:35331]
  (S)-2,3,4,5-tetrahydrodipicolinate + NAD(+) + H2O = (2S,4S)-4-hydroxy-2,3,4,5-tetrahydrodipicolinate + NADH + H(+) [RHEA:35323]

Sub-pathway: L-lysine from DL-2,6-diaminopimelate
Step 1 of 1: diaminopimelate decarboxylase (EC 4.1.1.20). Genes: lysA (Ping_0041, A1SR00)
  meso-2,6-diaminopimelate + H(+) = L-lysine + CO2 [RHEA:15101]

Sub-pathway: LL-2,6-diaminopimelate from (S)-tetrahydrodipicolinate (succinylase route)
Step 1 of 3: 2,3,4,5-tetrahydropyridine-2,6-dicarboxylate N-succinyltransferase (EC 2.3.1.117). Genes: dapD (Ping_1052, A1STS6)
  (S)-2,3,4,5-tetrahydrodipicolinate + succinyl-CoA + H2O = (S)-2-succinylamino-6-oxoheptanedioate + CoA [RHEA:17325]
